One subsystem of AGORA2 Bifidobacterium adolescentis ERR2230077, a genome-scale metabolic model of Bifidobacterium adolescentis ERR2230077, version 2.01: 14 reactions and 13 genes.

1. Methyltransferase, EC 2.1.1.-
   5 Methyltetrahydropteroyltri L glutamate + S-Adenosyl-L-homocysteine + H+ <=> S-Adenosyl-L-methionine + Tetrahydropteroyltri L glutamate  (cytosol)
   Genes: ERR2230077.contigs.RAST.CDS.1570

2. S-adenosylhomocysteine nucleosidase reversible, EC 3.2.2.9
   S-Adenosyl-L-homocysteine + H2O <=> Adenine + S-Ribosyl-L-homocysteine  (cytosol)
   Genes: ERR2230077.contigs.RAST.CDS.1040 and ERR2230077.contigs.RAST.CDS.1040

3. S-ribosylhomocysteine cleavage enzyme, EC 4.4.1.21
   S-Ribosyl-L-homocysteine => 4,5-dihydroxy-2,3-pentanedione + L-homocysteine  (cytosol)
   Genes: ERR2230077.contigs.RAST.CDS.1260

4. O-Acetyl-L-homoserine acetate-lyase, EC 2.5.1.49
   O-Acetyl-L-homoserine + Reduced thioredoxin + thiosulfate(2-) <=> Acetate + H+ + L-homocysteine + Sulfite + Oxidized thioredoxin  (cytosol)
   Genes: ERR2230077.contigs.RAST.CDS.1182 or ERR2230077.contigs.RAST.CDS.1374 or ERR2230077.contigs.RAST.CDS.1277

5. Cystathionine Beta-Synthase, EC 4.2.1.22
   L-homocysteine + L-serine => L-cystathionine + H2O  (cytosol)
   Genes: ERR2230077.contigs.RAST.CDS.1257

6. Cystathionine G-Lyase, EC 4.4.1.1
   L-cystathionine + H2O => 2-Oxobutanoate + L-cysteine + Ammonium  (cytosol)
   Genes: ERR2230077.contigs.RAST.CDS.1258 or ERR2230077.contigs.RAST.CDS.1275

7. Cysteine Desulfhydrase, EC 4.4.1.1
   L-cysteine + H2O => Hydrogen sulfide + Ammonium + Pyruvate  (cytosol)
   Genes: ERR2230077.contigs.RAST.CDS.1258 or ERR2230077.contigs.RAST.CDS.1275

8. O-acetylhomoserine (thiol)-lyase, EC 2.5.1.49
   O-Acetyl-L-homoserine + Hydrogen sulfide => Acetate + H+ + L-homocysteine  (cytosol)
   Genes: ERR2230077.contigs.RAST.CDS.1277 or ERR2230077.contigs.RAST.CDS.1374 or ERR2230077.contigs.RAST.CDS.1182

9. 5 methyltetrahydropteroyltriglutamate homocysteine S methyltransferase, EC 2.1.1.14
   5 Methyltetrahydropteroyltri L glutamate + L-homocysteine => L-methionine + Tetrahydropteroyltri L glutamate  (cytosol)
   Genes: ERR2230077.contigs.RAST.CDS.1570

10. Methionine Adenosyltransferase, EC 2.5.1.6
   ATP + H2O + L-methionine => S-Adenosyl-L-methionine + phosphate + Diphosphate  (cytosol)
   Genes: ERR2230077.contigs.RAST.CDS.1315

11. O-succinylhomoserine lyase (H2S), irreversible, EC 4.2.99.9
   Hydrogen sulfide + O-Succinyl-L-homoserine => H+ + L-homocysteine + Succinate  (cytosol)
   Genes: ERR2230077.contigs.RAST.CDS.1374 or ERR2230077.contigs.RAST.CDS.1277 or ERR2230077.contigs.RAST.CDS.1182

12. cystathionine b-lyase, EC 4.4.1.8
   L-cystathionine + H2O => L-homocysteine + Ammonium + Pyruvate  (cytosol)
   Genes: ERR2230077.contigs.RAST.CDS.443

13. homoserine O-succinyltransferase, EC 2.3.1.46
   L-homoserine + Succinyl-CoA => CoA + O-Succinyl-L-homoserine  (cytosol)
   Genes: ERR2230077.contigs.RAST.CDS.337

14. L-Serine Ammonia-Lyase Ec:4.3.1.17
   L-serine => Ammonium + Pyruvate  (cytosol)
   Genes: ERR2230077.contigs.RAST.CDS.1458 and ERR2230077.contigs.RAST.CDS.1458

Genes: ERR2230077.contigs.RAST.CDS.1570, ERR2230077.contigs.RAST.CDS.1040, ERR2230077.contigs.RAST.CDS.1277, ERR2230077.contigs.RAST.CDS.1374, ERR2230077.contigs.RAST.CDS.1182, ERR2230077.contigs.RAST.CDS.1258, ERR2230077.contigs.RAST.CDS.1275, ERR2230077.contigs.RAST.CDS.443, ERR2230077.contigs.RAST.CDS.1257, ERR2230077.contigs.RAST.CDS.337, ERR2230077.contigs.RAST.CDS.1315, ERR2230077.contigs.RAST.CDS.1260, ERR2230077.contigs.RAST.CDS.1458

Subsystem: Methionine and cysteine metabolism